Organism: Oryzias sinensis. Proteins placed by automatic annotation (unreviewed entries).

Sub-pathway: phosphatidylcholine from phosphocholine
Step 1 of 2: choline-phosphate cytidylyltransferase (EC 2.7.7.15). Genes: ENSOSIG00000011215.1 (A0A8C7Y2G2), ENSOSIG00000018154.1 (A0A8C7Z051), ENSOSIG00000020532.1 (A0A8C7ZIA5)
  phosphocholine + CTP + H(+) = CDP-choline + diphosphate [RHEA:18997]

Not placed at a step:
Other members. Genes: ENSOSIG00000004088.1 (A0A8C7X034)

Pathway: phosphatidylcholine biosynthesis (phospholipid metabolism) in Oryzias sinensis.
